Organism: Prauserella sediminis. Proteins placed by automatic annotation (unreviewed entries).

Other members. Genes: efp (FB384_004720, A0A839XSR0)

Pathway: polypeptide chain elongation (protein biosynthesis) in Prauserella sediminis.
